Organism: Lentilactobacillus sunkii DSM 19904. Proteins placed by automatic annotation (unreviewed entries).

Sub-pathway: glutathione from L-cysteine and L-glutamate
Step 1 of 2: glutamate--cysteine ligase (EC 6.3.2.2). Genes: FD17_GL001377 (A0A0R1KVJ7), FD17_GL002039 (A0A0R1KYJ1), FD17_GL002038 (A0A0R1L377), FD17_GL001921 (A0A0R1L5H4)
  L-cysteine + L-glutamate + ATP = gamma-L-glutamyl-L-cysteine + ADP + phosphate + H(+) [RHEA:13285]

Pathway: glutathione biosynthesis (sulfur metabolism) in Lentilactobacillus sunkii DSM 19904.
